Pathway: Aminobenzoate degradation - Clostridium baratii
KEGG pathway cbv00627
Organism: Clostridium baratii (Prokaryotes > Bacteria > Clostridia > Clostridium)
Genes are placed on KEGG's reference pathway by orthology. The organism may not use every step.
Class: Metabolism > Xenobiotics biodegradation and metabolism

Reactions
- Benzoyl phosphate => Benzoate. Benzoyl phosphate + H2O <=> Benzoate + Orthophosphate (R01421, EC 3.6.1.7). Catalysed by acylphosphatase: U729_3060.
- Phenol => 4-Hydroxybenzoate. 4-Hydroxybenzoate <=> Phenol + CO2 (R01238, EC 4.1.1.61). Catalysed by flavin prenyltransferase: U729_2101.
- Gallate => 1,2,3-Trihydroxybenzene. Gallate <=> 1,2,3-Trihydroxybenzene + CO2 (R03247, EC 4.1.1.59). Catalysed by gallate decarboxylase subunit D: U729_2098.

Compounds on the reference map, across all species
Catechol; Anthranilate; Phenol; 4-Hydroxybenzoate; Benzoate; 2,3-Dihydroxybenzoate; 3,4-Dihydroxybenzoate; Benzaldehyde; Aniline; p-Benzoquinone; Benzoyl-CoA; Hydroquinone; 4-Aminobenzoate; 3-Hydroxyanthranilate; 4-Hydroxybenzaldehyde; 4-Hydroxy-3-methoxy-benzaldehyde; 4-Nitrophenol; Crotonoyl-CoA; 1,2,3-Trihydroxybenzene; (S)-3-Hydroxybutanoyl-CoA; Gallate; o-Methoxyphenol; (R)-Mandelate; (S)-Mandelate; 2-Aminophenol; alpha-Oxo-benzeneacetic acid; Phloroglucinol; 2-Maleylacetate; 4-Nitrocatechol; Anthraniloyl-CoA; 4-Hydroxyaniline; Hydroxylaminobenzene; Phenolic phosphate; Benzene-1,2,4-triol; 4-Hydroxybenzoyl-CoA; (S)-4-Hydroxymandelate; 4-Nitrophenyl phosphate; 4-Hydroxyphenylglyoxylate; 2-Pyrone-4,6-dicarboxylate; 2-Aminomuconate semialdehyde; (1E)-4-Oxobut-1-ene-1,2,4-tricarboxylate; 4-Carboxy-2-hydroxymuconate semialdehyde; 2-Amino-5-oxocyclohex-1-enecarbonyl-CoA; 3-O-Methylgallate; Benzoyl phosphate; Vanillyl alcohol; 4-Aminobenzenesulfonate; Terephthalate; Parathion; Aminoparathion; Paraoxon; Diethylthiophosphoric acid; Diethylphosphoric acid; Vanillate; 4-Carboxy-4'-sulfoazobenzene; 4-Sulfocatechol; 3-Sulfomuconate; 4-Sulfolactone; Dihydrophloroglucinol; Nitrobenzene; Nitrosobenzene; 2-Hydroxy-1,4-benzoquinone; (R)-Mandelamide; 1,4-Cyclohexanedione; Benzonitrile; Benzamide; Syringic acid; 3-Nitrophenol; 3-Hydroxyaminophenol; Aminohydroquinone; Phenylboronic acid; o-Nitrobenzoate; o-Hydroxylaminobenzoate; Cyclopropanecarboxylate; Cyclopropanecarboxyl-CoA; 3-Hydroxy-5-oxohexanoate; 3-Hydroxy-5-oxohexanoyl-CoA; Thiobenzamide; Thiobenzamide S-oxide; Thiobenzamide S,S-dioxide; 5-Carboxyvanillic acid; 4-Carboxy-2-hydroxy-6-methoxy-6-oxohexa-2,4-dienoate; 5,5'-Dehydrodivanillate; 2,2',3-Trihydroxy-3'-methoxy-5,5'-dicarboxybiphenyl; 4-[2-(5-Carboxy-2-hydroxy-3-methoxyphenyl)-2-oxoethylidene]-2-hydroxy-2-pentenedioate; 4-Aminocatechol

Related pathways
- Benzoate degradation; Tryptophan metabolism
